7,8-dihydroneopterin triphosphate biosynthesis in Acidihalobacter ferrooxydans

Class: Cofactor biosynthesis. Proteins placed by automatic annotation (unreviewed entries).

Sub-pathway: 7,8-dihydroneopterin triphosphate from GTP
Step 1 of 1: GTP cyclohydrolase I (EC 3.5.4.16). Genes: folE (BW247_09410, A0A1P8UHG5), folE2 (BW247_13050, A0A1P8UJE0)
  GTP + H2O = 7,8-dihydroneopterin 3'-triphosphate + formate + H(+) [RHEA:17473]
